One subsystem of Path2Models BMID000000141291, a genome-scale metabolic model of Canis familiaris: 12 reactions and 16 genes.
The model assigns no subsystems; reactions are grouped by the KEGG pathway of their KEGG reaction, so a group may be only a fragment of its pathway. Arrows are two-way because the pipeline did not curate directions.

1. Hydrogen selenide:NADP+ oxidoreductase, EC 1.8.1.2, 1.8.1.9
   2 H(+) + 3 H2O + 3 NADP(+) + hydrogen selenide ⇌ 5 H(+) + selenous acid + 3 NADPH  (intracellular)
   Genes: TXNRD1 or TXNRD3 or TXNRD2
   KEGG R03596

2. ATP:selenide, water phosphotransferase, EC 2.7.9.3
   H2O + ATP + hydrogen selenide ⇌ H(+) + selenophosphate + AMP + phosphate  (intracellular)
   Genes: SEPHS1 or SEPHS2
   KEGG R03595

3. selenophosphate:O-phospho-L-seryl-tRNA(Sec) selenium transferase, EC 2.9.1.2
   selenophosphate + H2O + O-Phosphoseryl-tRNA(Sec) ⇌ 2 phosphate + L-selenocysteinyl-tRNA(Sec)  (intracellular)
   Genes: SEPSECS
   KEGG R08224

4. L-methionine:methylselenopyruvate aminotransferase, EC 2.6.1.-
   Se-methyl-L-selenocysteine zwitterion + 4-methylthio-2-oxobutanoate ⇌ Methylselenopyruvate + L-methionine zwitterion  (intracellular)
   Genes: KYAT3 or KYAT1
   KEGG R09373

5. L-seryl-tRNA(Sec) kinase, EC 2.7.1.164
   ATP + L-seryl-tRNA(Sec) ⇌ O-Phosphoseryl-tRNA(Sec) + ADP  (intracellular)
   Genes: PSTK
   KEGG R08223

6. L-selenocysteine selenide-lyase (L-alanine-forming), EC 4.4.1.16
   H(+) + L-alanine zwitterion + an oxidized electron acceptor + hydrogen selenide ⇌ AH2 + L-selenocysteine zwitterion  (intracellular)
   Genes: SCLY
   KEGG R03599

7. ATP:selenate adenylyltransferase, EC 2.7.7.4
   2 H(+) + selenic acid + ATP ⇌ 2 H(+) + diphosphate(3-) + adenosine 5'-phosphoselenate  (intracellular)
   Genes: PAPSS1 or PAPSS2
   KEGG R04929

8. Selenomethionine:tRNAMet ligase (AMP-forming), EC 6.1.1.10
   diphosphate(3-) + AMP + Sem-tRNA(Met) ⇌ L-selenomethionine + ATP + tRNA(Met)  (intracellular)
   Genes: MARS1 or 608449
   KEGG R04773

9. Selenomethionine methanethiol-lyase (deaminating), EC 4.4.1.1, 4.4.1.11
   NH4(+) + 2-oxobutanoate + methylselenol ⇌ L-selenomethionine + H2O  (intracellular)
   Genes: CTH
   KEGG R04770

10. 5-methyltetrahydropteroyltri-L-glutamate:L-selenohomocysteine Se-methyltransferase, EC 2.1.1.13, 2.1.1.14
   5 H(+) + L-selenomethionine + tetrahydropteroyltri-L-glutamate(4-) ⇌ 5 H(+) + selenohomocysteine + 5-methyltetrahydropteroyltri-L-glutamate(4-)  (intracellular)
   Genes: MTR
   KEGG R09365

11. Se-methyl-L-selenocysteine methaneselenol-lyase (deaminating; pyruvate-forming), EC 4.4.1.16
   H2O + Se-methyl-L-selenocysteine zwitterion ⇌ NH4(+) + pyruvate + methylselenol  (intracellular)
   Genes: SCLY
   KEGG R09366

12. methaneselenol:NADP+ oxidoreductase, EC 1.8.1.9
   2 H2O + 2 NADP(+) + methylselenol ⇌ 2 H(+) + Methylselenic acid + 2 NADPH  (intracellular)
   Genes: TXNRD1 or TXNRD3 or TXNRD2
   KEGG R09372

Subsystem: Selenocompound metabolism